ITGA1
Organism: Macaca mulatta

Ligands in cell-cell communication lists:
- ADAM9: listed by ConnectomeDB2025; inferred from the human pair; PMID 15361064
- COL1A1: listed by ConnectomeDB2025; inferred from the human pair; PMID 16043429
- COL1A2: listed by ConnectomeDB2025; inferred from the human pair; PMID 16043429
- COL2A1: listed by ConnectomeDB2025; inferred from the human pair; PMID 16043429
- COL3A1: listed by ConnectomeDB2025; inferred from the human pair; PMID 16043429
- COL4A1: listed by ConnectomeDB2025; inferred from the human pair; PMID 8223488
- COL8A1: listed by ConnectomeDB2025; inferred from the human pair; PMID 10666376
- LAMA1: listed by ConnectomeDB2025; inferred from the human pair; PMID 9688542
- MATN1: listed by ConnectomeDB2025; inferred from the human pair; PMID 10196235
- SEMA7A: listed by ConnectomeDB2025; inferred from the human pair; PMID 17377534
- THBS1: listed by ConnectomeDB2025; inferred from the human pair; PMID 40083708